# Chromatin organisation > chromatin structure > DNA wrapping

Organism: Brachypodium distachyon
Source: MapMan bin assignment (PLAZA 5.0)

Chromatin organisation > chromatin structure > DNA wrapping > histone (H2A) (13):
- Bradi2g37331
- LOC100823199 (histone H2A)
- LOC100823508 (histone H2A)
- LOC100824636 (probable histone H2A variant 3)
- LOC100826987 (probable histone H2A variant 2)
- LOC100830394 (probable histone H2A.2)
- LOC100830704 (probable histone H2A.7)
- LOC100831894 (histone H2A)
- LOC100836331 (probable histone H2A.4)
- LOC100840870 (probable histone H2A variant 3)
- LOC100842023 (histone H2A.1)
- LOC100846160 (probable histone H2AXa)
- LOC104584387 (histone H2AX)

Chromatin organisation > chromatin structure > DNA wrapping > histone (H2B) (12):
- LOC100823811 (histone H2B.1)
- LOC100827576 (histone H2B.1)
- LOC100828728 (histone H2B.2)
- LOC100829292 (histone H2B.1)
- LOC100829959 (histone H2B.1)
- LOC100833883 (histone H2B.1)
- LOC100834711 (histone H2B.3)
- LOC100837970 (histone H2B.1)
- LOC100839381 (histone H2B.5)
- LOC100841029 (histone H2B.11)
- LOC100844075 (histone H2B.3)
- LOC100846031 (histone H2B.1)

Chromatin organisation > chromatin structure > DNA wrapping > histone (H3) (15):
LOC100829289, LOC100824097, LOC100837337, LOC100823859, LOC100842665, LOC100826679, LOC100834710, LOC100840958, LOC100837284, LOC100828791, Bradi5g09841, LOC100829931, Bradi1g50822, Bradi1g48658, LOC100830542

Chromatin organisation > chromatin structure > DNA wrapping > histone (H4) (11):
Bradi1g77229, Bradi2g22985, Bradi2g23004, Bradi4g06038, Bradi4g37339, Bradi5g19359, LOC100823315, LOC100824697, LOC100838029, LOC100841093, LOC100845838

Identifier: 12.1.1
Parent bin: Chromatin organisation > chromatin structure
Child terms with annotated genes: Chromatin organisation > chromatin structure > DNA wrapping > histone (H2A) (13); Chromatin organisation > chromatin structure > DNA wrapping > histone (H2B) (12); Chromatin organisation > chromatin structure > DNA wrapping > histone (H3) (15); Chromatin organisation > chromatin structure > DNA wrapping > histone (H4) (11)
